Protein translocation > mitochondrion > inner mitochondrion membrane presequence-dependent insertion system
Magnolia biondii, MapMan bin assignment (PLAZA 5.0)

Identifier: 23.2.5
Parent bin: Protein translocation > mitochondrion
Child terms with annotated genes: Protein translocation > mitochondrion > inner mitochondrion membrane presequence-dependent insertion system > membrane insertase (Oxa1) (2)

Protein translocation > mitochondrion > inner mitochondrion membrane presequence-dependent insertion system > membrane insertase (Oxa1) (2):
MBI06_g08461_MAGBIO, MBI07_g23927_MAGBIO
